# Fatty acid degradation - Dickeya poaceiphila
KEGG pathway dic00071
Organism: Dickeya poaceiphila (Prokaryotes > Bacteria > Enterobacteria > Dickeya)
Projected from a reference pathway through KEGG orthologs, so not all of it need apply to this organism.
Class: Metabolism > Lipid metabolism

beta-Oxidation (module M00087, complete in this genome)
1) Palmitoyl-CoA => trans-Hexadec-2-enoyl-CoA. Palmitoyl-CoA + FAD <=> trans-Hexadec-2-enoyl-CoA + FADH2 (R01279, EC 1.3.8.7, 1.3.99.-). Catalysed by acyl-CoA dehydrogenase: Dpoa569_003811, Dpoa569_003520; acyl-CoA dehydrogenase: Dpoa569_002999.
2) trans-Hexadec-2-enoyl-CoA <=> (S)-3-Hydroxyhexadecanoyl-CoA. (S)-3-Hydroxyhexadecanoyl-CoA <=> trans-Hexadec-2-enoyl-CoA + H2O (R04738, EC 4.2.1.17). Catalysed by 3-hydroxyacyl-CoA dehydrogenase / enoyl-CoA hydratase / 3-hydroxybutyryl-CoA epimerase: fadJ (Dpoa569_001094); 3-hydroxyacyl-CoA dehydrogenase / enoyl-CoA hydratase / 3-hydroxybutyryl-CoA epimerase / enoyl-CoA isomerase: fadB (Dpoa569_003719).
3) (S)-3-Hydroxyhexadecanoyl-CoA <=> 3-Oxopalmitoyl-CoA. (S)-3-Hydroxyhexadecanoyl-CoA + NAD+ <=> 3-Oxopalmitoyl-CoA + NADH + H+ (R04737, EC 1.1.1.35). Catalysed by 3-hydroxyacyl-CoA dehydrogenase / enoyl-CoA hydratase / 3-hydroxybutyryl-CoA epimerase: fadJ; 3-hydroxyacyl-CoA dehydrogenase / enoyl-CoA hydratase / 3-hydroxybutyryl-CoA epimerase / enoyl-CoA isomerase: fadB.
4) 3-Oxopalmitoyl-CoA <=> Tetradecanoyl-CoA + Acetyl-CoA. Tetradecanoyl-CoA + Acetyl-CoA <=> CoA + 3-Oxopalmitoyl-CoA (R03991, EC 2.3.1.16). Catalysed by acetyl-CoA acyltransferase: fadI (Dpoa569_001093), fadA (Dpoa569_003720).
5) Tetradecanoyl-CoA => trans-Tetradec-2-enoyl-CoA. Tetradecanoyl-CoA + FAD <=> trans-Tetradec-2-enoyl-CoA + FADH2 (R03990, EC 1.3.8.7, 1.3.99.-). Catalysed by acyl-CoA dehydrogenase: Dpoa569_003811, Dpoa569_003520; acyl-CoA dehydrogenase: Dpoa569_002999.
6) trans-Tetradec-2-enoyl-CoA <=> (S)-3-Hydroxytetradecanoyl-CoA. (S)-3-Hydroxytetradecanoyl-CoA <=> trans-Tetradec-2-enoyl-CoA + H2O (R04740, EC 4.2.1.17). Catalysed by 3-hydroxyacyl-CoA dehydrogenase / enoyl-CoA hydratase / 3-hydroxybutyryl-CoA epimerase: fadJ; 3-hydroxyacyl-CoA dehydrogenase / enoyl-CoA hydratase / 3-hydroxybutyryl-CoA epimerase / enoyl-CoA isomerase: fadB.
7) (S)-3-Hydroxytetradecanoyl-CoA <=> 3-Oxotetradecanoyl-CoA. (S)-3-Hydroxytetradecanoyl-CoA + NAD+ <=> 3-Oxotetradecanoyl-CoA + NADH (R04739, EC 1.1.1.35). Catalysed by 3-hydroxyacyl-CoA dehydrogenase / enoyl-CoA hydratase / 3-hydroxybutyryl-CoA epimerase: fadJ; 3-hydroxyacyl-CoA dehydrogenase / enoyl-CoA hydratase / 3-hydroxybutyryl-CoA epimerase / enoyl-CoA isomerase: fadB.
8) 3-Oxotetradecanoyl-CoA <=> Lauroyl-CoA + Acetyl-CoA. Lauroyl-CoA + Acetyl-CoA <=> CoA + 3-Oxotetradecanoyl-CoA (R03858, EC 2.3.1.16). Catalysed by acetyl-CoA acyltransferase: fadI, fadA.
9) Lauroyl-CoA => 2-trans-Dodecenoyl-CoA. Lauroyl-CoA + FAD <=> 2-trans-Dodecenoyl-CoA + FADH2 (R03857, EC 1.3.8.7, 1.3.99.-). Catalysed by acyl-CoA dehydrogenase: Dpoa569_003811, Dpoa569_003520; acyl-CoA dehydrogenase: Dpoa569_002999.
10) 2-trans-Dodecenoyl-CoA <=> (S)-3-Hydroxydodecanoyl-CoA. (S)-3-Hydroxydodecanoyl-CoA <=> 2-trans-Dodecenoyl-CoA + H2O (R04170, EC 4.2.1.17). Catalysed by 3-hydroxyacyl-CoA dehydrogenase / enoyl-CoA hydratase / 3-hydroxybutyryl-CoA epimerase: fadJ; 3-hydroxyacyl-CoA dehydrogenase / enoyl-CoA hydratase / 3-hydroxybutyryl-CoA epimerase / enoyl-CoA isomerase: fadB.
11) (S)-3-Hydroxydodecanoyl-CoA <=> 3-Oxododecanoyl-CoA. (S)-3-Hydroxydodecanoyl-CoA + NAD+ <=> 3-Oxododecanoyl-CoA + NADH + H+ (R04741, EC 1.1.1.35). Catalysed by 3-hydroxyacyl-CoA dehydrogenase / enoyl-CoA hydratase / 3-hydroxybutyryl-CoA epimerase: fadJ; 3-hydroxyacyl-CoA dehydrogenase / enoyl-CoA hydratase / 3-hydroxybutyryl-CoA epimerase / enoyl-CoA isomerase: fadB.
12) 3-Oxododecanoyl-CoA <=> Decanoyl-CoA + Acetyl-CoA. Decanoyl-CoA + Acetyl-CoA <=> CoA + 3-Oxododecanoyl-CoA (R04742, EC 2.3.1.16). Catalysed by acetyl-CoA acyltransferase: fadI, fadA.
13) Decanoyl-CoA => trans-Dec-2-enoyl-CoA. Decanoyl-CoA + FAD <=> trans-Dec-2-enoyl-CoA + FADH2 (R04754, EC 1.3.8.7, 1.3.99.-). Catalysed by acyl-CoA dehydrogenase: Dpoa569_003811, Dpoa569_003520; acyl-CoA dehydrogenase: Dpoa569_002999.
14) trans-Dec-2-enoyl-CoA <=> (S)-Hydroxydecanoyl-CoA. (S)-Hydroxydecanoyl-CoA <=> trans-Dec-2-enoyl-CoA + H2O (R04744, EC 4.2.1.17). Catalysed by 3-hydroxyacyl-CoA dehydrogenase / enoyl-CoA hydratase / 3-hydroxybutyryl-CoA epimerase: fadJ; 3-hydroxyacyl-CoA dehydrogenase / enoyl-CoA hydratase / 3-hydroxybutyryl-CoA epimerase / enoyl-CoA isomerase: fadB.
15) (S)-Hydroxydecanoyl-CoA <=> 3-Oxodecanoyl-CoA. Reaction R04743. No gene is listed for this step.
16) 3-Oxodecanoyl-CoA <=> Octanoyl-CoA + Acetyl-CoA. Octanoyl-CoA + Acetyl-CoA <=> CoA + 3-Oxodecanoyl-CoA (R03778, EC 2.3.1.16). Catalysed by acetyl-CoA acyltransferase: fadI, fadA.
17) Octanoyl-CoA => trans-Oct-2-enoyl-CoA. Octanoyl-CoA + FAD <=> trans-Oct-2-enoyl-CoA + FADH2 (R03777, EC 1.3.8.7, 1.3.99.-). Catalysed by acyl-CoA dehydrogenase: Dpoa569_003811, Dpoa569_003520; acyl-CoA dehydrogenase: Dpoa569_002999.
18) trans-Oct-2-enoyl-CoA <=> (S)-3-Hydroxyoctanoyl-CoA. (S)-3-Hydroxyoctanoyl-CoA <=> trans-Oct-2-enoyl-CoA + H2O (R04746, EC 4.2.1.17). Catalysed by 3-hydroxyacyl-CoA dehydrogenase / enoyl-CoA hydratase / 3-hydroxybutyryl-CoA epimerase: fadJ; 3-hydroxyacyl-CoA dehydrogenase / enoyl-CoA hydratase / 3-hydroxybutyryl-CoA epimerase / enoyl-CoA isomerase: fadB.
19) (S)-3-Hydroxyoctanoyl-CoA <=> 3-Oxooctanoyl-CoA. (S)-3-Hydroxyoctanoyl-CoA + NAD+ <=> 3-Oxooctanoyl-CoA + NADH + H+ (R04745, EC 1.1.1.35). Catalysed by 3-hydroxyacyl-CoA dehydrogenase / enoyl-CoA hydratase / 3-hydroxybutyryl-CoA epimerase: fadJ; 3-hydroxyacyl-CoA dehydrogenase / enoyl-CoA hydratase / 3-hydroxybutyryl-CoA epimerase / enoyl-CoA isomerase: fadB.
20) 3-Oxooctanoyl-CoA <=> Hexanoyl-CoA + Acetyl-CoA. Hexanoyl-CoA + Acetyl-CoA <=> CoA + 3-Oxooctanoyl-CoA (R04747, EC 2.3.1.16). Catalysed by acetyl-CoA acyltransferase: fadI, fadA.
21) Hexanoyl-CoA => trans-Hex-2-enoyl-CoA. Hexanoyl-CoA + FAD <=> trans-Hex-2-enoyl-CoA + FADH2 (R04751, EC 1.3.8.7, 1.3.99.-). Catalysed by acyl-CoA dehydrogenase: Dpoa569_003811, Dpoa569_003520; acyl-CoA dehydrogenase: Dpoa569_002999.
22) trans-Hex-2-enoyl-CoA <=> (S)-Hydroxyhexanoyl-CoA. (S)-Hydroxyhexanoyl-CoA <=> trans-Hex-2-enoyl-CoA + H2O (R04749, EC 4.2.1.17). Catalysed by 3-hydroxyacyl-CoA dehydrogenase / enoyl-CoA hydratase / 3-hydroxybutyryl-CoA epimerase: fadJ; 3-hydroxyacyl-CoA dehydrogenase / enoyl-CoA hydratase / 3-hydroxybutyryl-CoA epimerase / enoyl-CoA isomerase: fadB.
23) (S)-Hydroxyhexanoyl-CoA <=> 3-Oxohexanoyl-CoA. (S)-Hydroxyhexanoyl-CoA + NAD+ <=> 3-Oxohexanoyl-CoA + NADH + H+ (R04748, EC 1.1.1.35). Catalysed by 3-hydroxyacyl-CoA dehydrogenase / enoyl-CoA hydratase / 3-hydroxybutyryl-CoA epimerase: fadJ; 3-hydroxyacyl-CoA dehydrogenase / enoyl-CoA hydratase / 3-hydroxybutyryl-CoA epimerase / enoyl-CoA isomerase: fadB.
24) 3-Oxohexanoyl-CoA <=> Butanoyl-CoA + Acetyl-CoA. Acetyl-CoA + Butanoyl-CoA <=> CoA + 3-Oxohexanoyl-CoA (R01177, EC 2.3.1.16). Catalysed by acetyl-CoA acyltransferase: fadI, fadA.
25) Butanoyl-CoA => Crotonoyl-CoA. Butanoyl-CoA + FAD <=> FADH2 + Crotonoyl-CoA (R01175, EC 1.3.8.7, 1.3.99.-). Catalysed by acyl-CoA dehydrogenase: Dpoa569_003811, Dpoa569_003520; acyl-CoA dehydrogenase: Dpoa569_002999.
26) Crotonoyl-CoA <=> (S)-3-Hydroxybutanoyl-CoA. (S)-3-Hydroxybutanoyl-CoA <=> Crotonoyl-CoA + H2O (R03026, EC 4.2.1.17). Catalysed by 3-hydroxyacyl-CoA dehydrogenase / enoyl-CoA hydratase / 3-hydroxybutyryl-CoA epimerase: fadJ; 3-hydroxyacyl-CoA dehydrogenase / enoyl-CoA hydratase / 3-hydroxybutyryl-CoA epimerase / enoyl-CoA isomerase: fadB.
27) (S)-3-Hydroxybutanoyl-CoA <=> Acetoacetyl-CoA. (S)-3-Hydroxybutanoyl-CoA + NAD+ <=> Acetoacetyl-CoA + NADH + H+ (R01975, EC 1.1.1.35). Catalysed by 3-hydroxyacyl-CoA dehydrogenase / enoyl-CoA hydratase / 3-hydroxybutyryl-CoA epimerase: fadJ; 3-hydroxyacyl-CoA dehydrogenase / enoyl-CoA hydratase / 3-hydroxybutyryl-CoA epimerase / enoyl-CoA isomerase: fadB.
28) Acetoacetyl-CoA <=> Acetyl-CoA. 2 Acetyl-CoA <=> CoA + Acetoacetyl-CoA (R00238, EC 2.3.1.16). Catalysed by acetyl-CoA acyltransferase: fadI, fadA.

Further reactions
- Hexadecanoic acid <=> Palmitoyl-CoA. ATP + Hexadecanoic acid + CoA <=> AMP + Palmitoyl-CoA + Diphosphate (R01280, EC 6.2.1.3). Catalysed by long-chain-fatty-acid---CoA ligase: Dpoa569_000590, fadD (Dpoa569_001843), Dpoa569_002935, Dpoa569_002272, Dpoa569_002940.
- (S)-3-Hydroxybutanoyl-CoA <=> (R)-3-Hydroxybutanoyl-CoA (R03276, EC 5.1.2.3). Catalysed by 3-hydroxyacyl-CoA dehydrogenase / enoyl-CoA hydratase / 3-hydroxybutyryl-CoA epimerase: fadJ; 3-hydroxyacyl-CoA dehydrogenase / enoyl-CoA hydratase / 3-hydroxybutyryl-CoA epimerase / enoyl-CoA isomerase: fadB.
- Acyl-carrier protein + Long-chain fatty acid <=> Long-chain acyl-[acyl-carrier protein]. ATP + Long-chain fatty acid + Acyl-carrier protein <=> AMP + Diphosphate + Long-chain acyl-[acyl-carrier protein] (R01406, EC 6.2.1.20). Catalysed by acyl-[acyl-carrier-protein]-phospholipid O-acyltransferase / long-chain-fatty-acid--[acyl-carrier-protein] ligase: Dpoa569_000702.
- cis,cis-3,6-Dodecadienoyl-CoA <=> trans,cis-Lauro-2,6-dienoyl-CoA (R04756, EC 5.3.3.8). Catalysed by 3-hydroxyacyl-CoA dehydrogenase / enoyl-CoA hydratase / 3-hydroxybutyryl-CoA epimerase / enoyl-CoA isomerase: fadB.
- Primary alcohol <=> Aldehyde. Primary alcohol + NAD+ <=> Aldehyde + NADH + H+ (R00623, EC 1.1.1.1). Catalysed by S-(hydroxymethyl)glutathione dehydrogenase / alcohol dehydrogenase: Dpoa569_002169; acetaldehyde dehydrogenase / alcohol dehydrogenase: adhE (Dpoa569_001984); alcohol dehydrogenase: yiaY (Dpoa569_001715).

Modules complete in this genome
- beta-Oxidation, acyl-CoA synthesis (M00086)
- beta-Oxidation (M00087)
